Organism: Mycetocola zhujimingii. Proteins placed by automatic annotation (unreviewed entries).

Sub-pathway: L-seryl-tRNA(Sec) from L-serine and tRNA(Sec)
Step 1 of 1: serine--tRNA ligase (EC 6.1.1.11). Genes: serS (DF223_14955, A0A2U1TAX2)
  tRNA(Sec) + L-serine + ATP = L-seryl-tRNA(Sec) + AMP + diphosphate + H(+) [RHEA:42580]
  tRNA(Ser) + L-serine + ATP = L-seryl-tRNA(Ser) + AMP + diphosphate + H(+) [RHEA:12292]

Pathway: selenocysteinyl-tRNA(Sec) biosynthesis (aminoacyl-trna biosynthesis) in Mycetocola zhujimingii.
